Organism: Microlunatus parietis. Proteins placed by automatic annotation (unreviewed entries).

Member: beta-ketoacyl-[acyl-carrier-protein] synthase III (EC 2.3.1.180). Genes: fabH (BKA15_001293, A0A7Y9I5A1)
  malonyl-[ACP] + acetyl-CoA + H(+) = 3-oxobutanoyl-[ACP] + CO2 + CoA [RHEA:12080]
Member: beta-ketoacyl-[acyl-carrier-protein] synthase I (EC 2.3.1.41); beta-ketoacyl-[acyl-carrier-protein] synthase II (EC 2.3.1.179). Genes: BKA15_001295 (A0A7Y9I4M7)
  a fatty acyl-[ACP] + malonyl-[ACP] + H(+) = a 3-oxoacyl-[ACP] + holo-[ACP] + CO2 [RHEA:22836]
  (9Z)-hexadecenoyl-[ACP] + malonyl-[ACP] + H(+) = 3-oxo-(11Z)-octadecenoyl-[ACP] + holo-[ACP] + CO2 [RHEA:55040]
Other members. Genes: acpP (BKA15_001294, A0A7Y9I476), BKA15_004448 (A0A7Y9IA72)

Pathway: fatty acid biosynthesis (lipid metabolism) in Microlunatus parietis.
